Riboflavin biosynthesis in Desulfobacter latus

Class: Cofactor biosynthesis. Proteins placed by automatic annotation (unreviewed entries).

Sub-pathway: 2-hydroxy-3-oxobutyl phosphate from D-ribulose 5-phosphate
Step 1 of 1: 3,4-dihydroxy-2-butanone-4-phosphate synthase (EC 4.1.99.12). Genes: ribB (HXW94_06710, A0A850SU45)
  D-ribulose 5-phosphate = (2S)-2-hydroxy-3-oxobutyl phosphate + formate + H(+) [RHEA:18457]
Step 1 of 1: 3,4-dihydroxy-2-butanone-4-phosphate synthase (EC 4.1.99.12); GTP cyclohydrolase II (EC 3.5.4.25). Genes: ribBA (HXW94_09095, A0A850T9E3)
  D-ribulose 5-phosphate = (2S)-2-hydroxy-3-oxobutyl phosphate + formate + H(+) [RHEA:18457]
  GTP + 4 H2O = 2,5-diamino-6-hydroxy-4-(5-phosphoribosylamino)-pyrimidine + formate + 2 phosphate + 3 H(+) [RHEA:23704]

Sub-pathway: 5-amino-6-(D-ribitylamino)uracil from GTP
Step 2 of 4: diaminohydroxyphosphoribosylaminopyrimidine deaminase (EC 3.5.4.26); 5-amino-6-(5-phosphoribosylamino)uracil reductase (EC 1.1.1.193). Genes: ribD (HXW94_09085, A0A850TCL7)
  2,5-diamino-6-hydroxy-4-(5-phosphoribosylamino)-pyrimidine + H2O + H(+) = 5-amino-6-(5-phospho-D-ribosylamino)uracil + NH4(+) [RHEA:21868]
  5-amino-6-(5-phospho-D-ribitylamino)uracil + NADP(+) = 5-amino-6-(5-phospho-D-ribosylamino)uracil + NADPH + H(+) [RHEA:17845]

Sub-pathway: riboflavin from 2-hydroxy-3-oxobutyl phosphate and 5-amino-6-(D-ribitylamino)uracil
Step 1 of 2: 6,7-dimethyl-8-ribityllumazine synthase (EC 2.5.1.78). Genes: ribH (HXW94_09100, A0A850SVF9)
  (2S)-2-hydroxy-3-oxobutyl phosphate + 5-amino-6-(D-ribitylamino)uracil = 6,7-dimethyl-8-(1-D-ribityl)lumazine + phosphate + 2 H2O + H(+) [RHEA:26152]
